Oxidative phosphorylation in Gordonia mangrovi

Class: Energy metabolism. Proteins placed by automatic annotation (unreviewed entries).

Member: cytochrome-c oxidase (EC 7.1.1.9). Genes: ctaD (GIY30_05830, A0A6L7GLU0)
  4 Fe(II)-[cytochrome c] + O2 + 8 H(+)(in) = 4 Fe(III)-[cytochrome c] + 2 H2O + 4 H(+)(out) [RHEA:11436]
